Staphylococcus haemolyticus SLM-175
===================================

Carbohydrate-active enzymes of this genome, by CAZy family (locus or protein name [GenBank protein]).
Taxonomy ID: 1283
Lineage: cellular organisms; Bacteria; Bacillati; Bacillota; Bacilli; Caryophanales; Staphylococcaceae; Staphylococcus
Glycoside Hydrolases (GH) in 12 proteins; GlycosylTransferases (GT) in 17 proteins; Carbohydrate Esterases (CE) in 1 proteins; Carbohydrate-Binding Modules (CBM) in 4 proteins

GH1 (1): LG319_03430 (LacG) [XKG14852.1]
GH13 (2): LG319_06300 [XKG12755.1]; LG319_10850 (TreC) [XKG13600.1]
GH25 (1): LG319_11250 [XKG13674.1]
GH32 (1): LG319_04160 [XKG14514.1]
GH73 (3): LG319_01260 [XKG13994.1]; LG319_05050 [XKG14646.1]; LG319_08350 [XKG13148.1]
GH170 (2): LG319_02940 [XKG14299.1]; LG319_00585 [XKG13877.1]
GHnc (2): LG319_02425 [XKG14203.1]; LG319_03895 [XKG14469.1]
GT2 (4): LG319_09495 [XKG13364.1]; LG319_09815 [XKG13426.1]; LG319_09790 [XKG13421.1]; LG319_00345 [XKG13831.1]
GT4 (3): LG319_02695 [XKG14252.1]; LG319_09795 [XKG13422.1]; LG319_06510 (BshA) [XKG12797.1]
GT8 (2): LG319_01160 (fragment) [XKG13975.1]; LG319_01155 (GtfB) (fragment) [XKG13974.1]
GT26 (1): LG319_09835 [XKG13429.1]
GT28 (2): LG319_06685 [XKG12831.1]; LG319_08490 [XKG13173.1]
GT51 (3): LG319_05260 [XKG14686.1]; LG319_04545 (SgtB) [XKG14586.1]; LG319_06550 [XKG12805.1]
GT119 (2): LG319_08040 [XKG13087.1]; LG319_03950 [XKG14479.1]
CE9 (1): LG319_00940 (NagA) [XKG13936.1]
CBM50 (2): LG319_06410 (EbpS) [XKG12777.1]; LG319_09245 [XKG14881.1]
CBM50+CBM50 (1): LG319_09690 [XKG13402.1]
CBM50+CBM50+CBM50 (1): LG319_10905 [XKG13609.1]